MapMan bin: Protein homeostasis > protein quality control > cytosolic  Hsp70 chaperone system > nucleotide exchange factor (BAG)
Species: Triticum dicoccoides
Database: MapMan bin assignment (PLAZA 5.0)
Identifier: 19.1.5.4
Parent bin: Protein homeostasis > protein quality control > cytosolic  Hsp70 chaperone system

Genes assigned to this bin (10):
- LOC119269472 (BAG family molecular chaperone regulator 4-like)
- LOC119328709 (BAG family molecular chaperone regulator 1-like)
- LOC119330666 (BAG family molecular chaperone regulator 3-like)
- LOC119336960 (BAG family molecular chaperone regulator 1-like)
- TRIDC2AG065860
- TRIDC2BG070930
- TRIDC3BG056840
- TRIDC4AG064320
- TRIDC5AG046420
- TRIDC5BG050220
